EMBL GEMs Salinimicrobium xinjiangense DSM 19287: Glutamate metabolism
Organism: Salinimicrobium xinjiangense DSM 19287
5 reactions and 5 genes.
The model file names no subsystems; reactions are grouped by the subsystem or pathway that their identifiers have in BiGG, VMH, KEGG or MetaCyc, so a group may be only a fragment of its pathway.

1. Glutaminase, EC 6.3.5.5
   L-Glutamine + H2O -> L-Glutamate + Ammonium  (periplasm)
   Genes: WP_029038242.1

2. Glutamine synthetase, EC 6.3.1.2
   ATP + L-Glutamate + Ammonium -> ADP + L-Glutamine + H+ + Phosphate  (cytosol)
   Genes: WP_029038822.1

3. Glutaminase, EC 6.3.5.5
   L-Glutamine + H2O -> L-Glutamate + Ammonium  (cytosol)
   Genes: WP_029038349.1

4. Glutamate dehydrogenase  NAD, EC 1.4.1.4
   L-Glutamate + H2O + NAD+ -> 2-Oxoglutarate + H+ + NADH + Ammonium  (cytosol)
   Genes: WP_029038138.1 or WP_029038892.1

5. Glutamate dehydrogenase (NADP), EC 1.4.1.4
   L-Glutamate + H2O + NADP+ <-> 2-Oxoglutarate + H+ + NADPH + Ammonium  (cytosol)
   Genes: WP_029038138.1 or WP_029038892.1

Genes: WP_029038822.1, WP_029038138.1, WP_029038892.1, WP_029038349.1, WP_029038242.1